MapMan bin: Multi-process regulation > TOR signalling pathway > TORC complex > RAPTOR regulatory component
Species: Ostreococcus lucimarinus
Database: MapMan bin assignment (Mercator4 X4, Ensembl Plants 39)
Identifier: 27.2.1.2
Parent bin: Multi-process regulation > TOR signalling pathway > TORC complex

Genes assigned to this bin (1):
- OSTLU_41144 (hypothetical protein)
